Organism: Capsella grandiflora
Source: PlantRegMap
Method: promoter motif matches that lie in conserved elements or pass the FunTFBS conservation filter

Targets with a functional binding site (FunTFBS) (78):
Cagra.12113s0003, Cagra.0568s0020, Cagra.6777s0002, Cagra.0434s0005, Cagra.0427s0012, Cagra.0495s0005, Cagra.1671s0337, Cagra.8477s0008, Cagra.2007s0043, Cagra.0334s0026, Cagra.2007s0042, Cagra.3356s0064, Cagra.0926s0045, Cagra.12076s0008, Cagra.0430s0061, Cagra.2662s0005, Cagra.3217s0005, Cagra.0906s0017, Cagra.0612s0107, Cagra.1194s0065, Cagra.10510s0007, Cagra.0096s0081, Cagra.0133s0090, Cagra.0684s0020, Cagra.0228s0051,
Cagra.0568s0107, Cagra.5650s0014, Cagra.9729s0001, Cagra.6942s0038, Cagra.5650s0019, Cagra.2235s0007, Cagra.1472s0014, Cagra.1317s0071, Cagra.0259s0007, Cagra.4553s0015, Cagra.4610s0001, Cagra.0096s0074, Cagra.1961s0032, Cagra.0239s0011, Cagra.2925s0002, Cagra.10834s0005, Cagra.2991s0028, Cagra.0255s0025, Cagra.0027s0006, Cagra.11315s0002, Cagra.0334s0027, Cagra.0434s0047, Cagra.4538s0004, Cagra.12778s0001, Cagra.1361s0051,
Cagra.0578s0081, Cagra.1226s0093, Cagra.2848s0048, Cagra.6160s0010, Cagra.0248s0044, Cagra.0612s0026, Cagra.1953s0001, Cagra.1378s0005, Cagra.4395s0121, Cagra.0445s0004, Cagra.2494s0008, Cagra.2243s0007, Cagra.1361s0002, Cagra.8005s0018, Cagra.0239s0010, Cagra.1225s0064, Cagra.1961s0079, Cagra.0086s0015, Cagra.0605s0109, Cagra.4456s0012, Cagra.6624s0025, Cagra.2252s0010, Cagra.0736s0023, Cagra.0133s0019, Cagra.0418s0020,
Cagra.0427s0002, Cagra.0114s0066, Cagra.0568s0136

Targets with a motif in a conserved element (523):
Cagra.0001s0025, Cagra.0001s0028, Cagra.0003s0002, Cagra.0003s0005, Cagra.0003s0025, Cagra.0004s0017, Cagra.0007s0001, Cagra.0007s0006, Cagra.0007s0054, Cagra.0026s0031, Cagra.0026s0078, Cagra.0026s0079, Cagra.0027s0015, Cagra.0050s0015, Cagra.0050s0019, Cagra.0050s0043, Cagra.0050s0068, Cagra.0050s0124, Cagra.0050s0125, Cagra.0053s0003, Cagra.0053s0007, Cagra.0053s0008, Cagra.0056s0003, Cagra.0056s0004, Cagra.0077s0008,
Cagra.0084s0026, Cagra.0086s0050, Cagra.0094s0029, Cagra.0094s0030, Cagra.0096s0016, Cagra.0096s0073, Cagra.0096s0087, Cagra.0104s0026, Cagra.0114s0019, Cagra.0114s0020, Cagra.0114s0051, Cagra.0117s0013, Cagra.0133s0029, Cagra.0133s0036, Cagra.0133s0063, Cagra.0134s0001, Cagra.0134s0014, Cagra.0134s0015, Cagra.0147s0043, Cagra.0149s0013, Cagra.0154s0002, Cagra.0154s0027, Cagra.0154s0039, Cagra.0205s0001, Cagra.0205s0002,
Cagra.0205s0007, Cagra.0216s0004, Cagra.0228s0029, Cagra.0228s0037, Cagra.0228s0054, Cagra.0228s0055, Cagra.0248s0059, Cagra.0248s0125, Cagra.0301s0101, Cagra.0316s0041, Cagra.0327s0003, Cagra.0342s0010, Cagra.0342s0011, Cagra.0342s0015, Cagra.0380s0018, Cagra.0402s0009, Cagra.0402s0010, Cagra.0402s0035, Cagra.0402s0037, Cagra.0402s0045, Cagra.0418s0004, Cagra.0430s0021, Cagra.0430s0054, Cagra.0430s0055, Cagra.0434s0041,
Cagra.0447s0015, Cagra.0447s0016, Cagra.0448s0005, Cagra.0448s0006, Cagra.0450s0011, Cagra.0450s0014, Cagra.0450s0026, Cagra.0483s0022, Cagra.0483s0033, Cagra.0487s0015, Cagra.0487s0016, Cagra.0487s0021, Cagra.0503s0010, Cagra.0534s0023, Cagra.0542s0052, Cagra.0551s0034, Cagra.0551s0060, Cagra.0558s0010, Cagra.0562s0004, Cagra.0562s0016, Cagra.0562s0042, Cagra.0562s0043, Cagra.0568s0078, Cagra.0568s0124, Cagra.0568s0125,
Cagra.0568s0126, Cagra.0568s0241, Cagra.0578s0036, Cagra.0578s0037, Cagra.0596s0053, Cagra.0605s0087, Cagra.0608s0010, Cagra.0608s0011, Cagra.0612s0022, Cagra.0612s0063, Cagra.0612s0065, Cagra.0612s0066, Cagra.0612s0073, Cagra.0612s0104, Cagra.0613s0007, Cagra.0618s0006, Cagra.0618s0007, Cagra.0622s0008, Cagra.0635s0032, Cagra.0650s0005, Cagra.0664s0018, Cagra.0664s0036, Cagra.0666s0039, Cagra.0686s0006, Cagra.0698s0019,
Cagra.0716s0062, Cagra.0716s0090, Cagra.0736s0006, Cagra.0736s0009, Cagra.0736s0037, Cagra.0753s0001, Cagra.0753s0022, Cagra.0799s0021, Cagra.0799s0026, Cagra.0799s0040, Cagra.0799s0067, Cagra.0799s0093, Cagra.0799s0094, Cagra.0807s0027, Cagra.0824s0001, Cagra.0824s0002, Cagra.0824s0079, Cagra.0824s0090, Cagra.0824s0091, Cagra.0834s0040, Cagra.0834s0041, Cagra.0834s0057, Cagra.0839s0007, Cagra.0844s0040, Cagra.0846s0022,
Cagra.0882s0003, Cagra.0888s0012, Cagra.0888s0022, Cagra.0891s0038, Cagra.0891s0039, Cagra.0891s0055, Cagra.0897s0021, Cagra.0897s0028, Cagra.0897s0033, Cagra.0897s0073, Cagra.0917s0024, Cagra.0917s0069, Cagra.0925s0016, Cagra.0925s0048, Cagra.0925s0049, Cagra.0925s0053, Cagra.0925s0072, Cagra.0926s0004, Cagra.0926s0025, Cagra.0926s0041, Cagra.0926s0063, Cagra.0926s0087, Cagra.0926s0102, Cagra.0926s0109, Cagra.0946s0045,
Cagra.0951s0002, Cagra.0952s0002, Cagra.0993s0004, Cagra.0993s0005, Cagra.0993s0039, Cagra.1013s0005, Cagra.1013s0006, Cagra.10304s0023, Cagra.10399s0005, Cagra.10445s0012, Cagra.10745s0005, Cagra.10745s0006, Cagra.1078s0017, Cagra.1080s0018, Cagra.1085s0045, Cagra.1097s0009, Cagra.1131s0027, Cagra.1157s0005, Cagra.1157s0018, Cagra.1189s0013, Cagra.1189s0027, Cagra.1194s0002, Cagra.1194s0003, Cagra.1211s0012, Cagra.1216s0011,
Cagra.1225s0014, Cagra.1225s0025, Cagra.1225s0112, Cagra.1232s0004, Cagra.1255s0005, Cagra.1261s0028, Cagra.1262s0023, Cagra.1262s0024, Cagra.12978s0004, Cagra.1301s0001, Cagra.1305s0012, Cagra.13424s0007, Cagra.1361s0006, Cagra.1361s0016, Cagra.1361s0032, Cagra.1361s0033, Cagra.1361s0045, Cagra.1365s0019, Cagra.1365s0073, Cagra.1365s0117, Cagra.1372s0018, Cagra.1383s0012, Cagra.1383s0013, Cagra.1383s0082, Cagra.1393s0004,
Cagra.1393s0006, Cagra.1399s0003, Cagra.1399s0004, Cagra.1427s0004, Cagra.1443s0001, Cagra.1443s0013, Cagra.14503s0006, Cagra.1451s0018, Cagra.1472s0016, Cagra.14813s0005, Cagra.1504s0030, Cagra.1504s0032, Cagra.1508s0138, Cagra.1508s0173, Cagra.1508s0174, Cagra.1517s0042, Cagra.15322s0009, Cagra.1535s0021, Cagra.15487s0003, Cagra.1561s0003, Cagra.1561s0004, Cagra.1561s0016, Cagra.1561s0024, Cagra.1561s0025, Cagra.1561s0063,
Cagra.1569s0011, Cagra.1569s0019, Cagra.15822s0014, Cagra.1595s0022, Cagra.1595s0023, Cagra.1597s0009, Cagra.1597s0016, Cagra.1619s0008, Cagra.1629s0015, Cagra.1629s0018, Cagra.1629s0062, Cagra.1642s0106, Cagra.16435s0003, Cagra.1655s0003, Cagra.1655s0028, Cagra.1658s0008, Cagra.1658s0009, Cagra.1671s0087, Cagra.1671s0132, Cagra.1671s0247, Cagra.1671s0251, Cagra.1671s0252, Cagra.1671s0292, Cagra.1671s0308, Cagra.1671s0331,
Cagra.1671s0370, Cagra.1671s0371, Cagra.1671s0380, Cagra.1671s0387, Cagra.1671s0404, Cagra.1681s0002, Cagra.1681s0003, Cagra.1681s0005, Cagra.1695s0024, Cagra.1695s0033, Cagra.1696s0032, Cagra.1714s0002, Cagra.1714s0010, Cagra.17186s0002, Cagra.1718s0016, Cagra.1725s0018, Cagra.1725s0019, Cagra.1725s0096, Cagra.1725s0101, Cagra.1742s0007, Cagra.1742s0009, Cagra.1742s0031, Cagra.1772s0006, Cagra.1787s0006, Cagra.18121s0006,
Cagra.18132s0001, Cagra.1822s0005, Cagra.1822s0006, Cagra.1841s0004, Cagra.1876s0010, Cagra.1884s0001, Cagra.1914s0014, Cagra.1945s0006, Cagra.1961s0039, Cagra.1961s0061, Cagra.1961s0096, Cagra.1961s0102, Cagra.1961s0104, Cagra.1968s0139, Cagra.1981s0004, Cagra.1981s0013, Cagra.1981s0026, Cagra.1986s0004, Cagra.1995s0012, Cagra.2007s0013, Cagra.2007s0020, Cagra.2007s0041, Cagra.20893s0007, Cagra.2093s0006, Cagra.2098s0005,
Cagra.2098s0020, Cagra.2104s0030, Cagra.21096s0002, Cagra.2117s0065, Cagra.2179s0034, Cagra.2197s0014, Cagra.2213s0001, Cagra.2231s0023, Cagra.2236s0028, Cagra.2238s0086, Cagra.2238s0089, Cagra.2238s0090, Cagra.2238s0092, Cagra.2238s0104, Cagra.2238s0105, Cagra.2240s0028, Cagra.2257s0003, Cagra.2261s0013, Cagra.2281s0018, Cagra.22847s0002, Cagra.2306s0023, Cagra.2306s0025, Cagra.2306s0026, Cagra.2315s0012, Cagra.2350s0028,
Cagra.2350s0030, Cagra.2350s0100, Cagra.2369s0002, Cagra.2374s0005, Cagra.2374s0058, Cagra.2387s0005, Cagra.23907s0008, Cagra.23907s0009, Cagra.23907s0013, Cagra.2420s0016, Cagra.2438s0006, Cagra.2438s0022, Cagra.2438s0025, Cagra.2481s0006, Cagra.2515s0056, Cagra.2515s0057, Cagra.2519s0030, Cagra.2519s0049, Cagra.2564s0024, Cagra.25917s0014, Cagra.2622s0001, Cagra.2622s0027, Cagra.2625s0023, Cagra.2636s0006, Cagra.2636s0016,
Cagra.2637s0003, Cagra.2662s0013, Cagra.2692s0006, Cagra.2692s0015, Cagra.2692s0033, Cagra.27134s0001, Cagra.2761s0007, Cagra.2767s0008, Cagra.2771s0012, Cagra.2848s0017, Cagra.2848s0042, Cagra.2848s0061, Cagra.2848s0063, Cagra.2925s0035, Cagra.2961s0034, Cagra.2991s0004, Cagra.3125s0002, Cagra.3132s0018, Cagra.3132s0019, Cagra.3166s0030, Cagra.3166s0055, Cagra.3166s0068, Cagra.3262s0024, Cagra.3264s0008, Cagra.3346s0013,
Cagra.3356s0056, Cagra.3364s0003, Cagra.3364s0021, Cagra.3373s0005, Cagra.3373s0011, Cagra.3432s0008, Cagra.3467s0006, Cagra.3501s0051, Cagra.3501s0067, Cagra.3501s0072, Cagra.3501s0101, Cagra.3501s0117, Cagra.3501s0122, Cagra.3501s0158, Cagra.3514s0013, Cagra.3517s0026, Cagra.3517s0051, Cagra.3519s0002, Cagra.3519s0009, Cagra.3519s0010, Cagra.3527s0029, Cagra.3527s0032, Cagra.3527s0066, Cagra.3694s0005, Cagra.3744s0004,
Cagra.3745s0018, Cagra.3756s0007, Cagra.3802s0005, Cagra.3807s0003, Cagra.3822s0001, Cagra.3823s0015, Cagra.3976s0003, Cagra.4003s0028, Cagra.4003s0036, Cagra.4003s0037, Cagra.4082s0005, Cagra.4082s0006, Cagra.4082s0010, Cagra.4222s0008, Cagra.4273s0011, Cagra.4395s0011, Cagra.4395s0101, Cagra.4395s0174, Cagra.4395s0175, Cagra.4395s0222, Cagra.4396s0002, Cagra.4396s0007, Cagra.4396s0062, Cagra.4399s0009, Cagra.4399s0014,
Cagra.4440s0007, Cagra.4456s0004, Cagra.4491s0002, Cagra.4497s0012, Cagra.4622s0007, Cagra.4627s0004, Cagra.4849s0015, Cagra.4894s0033, Cagra.4962s0005, Cagra.5070s0001, Cagra.5070s0021, Cagra.5070s0022, Cagra.5163s0003, Cagra.5341s0005, Cagra.5414s0004, Cagra.5414s0030, Cagra.5447s0007, Cagra.5497s0024, Cagra.5557s0006, Cagra.5588s0004, Cagra.5588s0013, Cagra.5588s0014, Cagra.5641s0004, Cagra.5641s0005, Cagra.5647s0004,
Cagra.5954s0007, Cagra.5996s0002, Cagra.6011s0017, Cagra.6066s0005, Cagra.6133s0035, Cagra.6170s0017, Cagra.6170s0022, Cagra.6170s0023, Cagra.6197s0019, Cagra.6369s0008, Cagra.6400s0002, Cagra.6624s0028, Cagra.6624s0037, Cagra.6745s0005, Cagra.6845s0057, Cagra.6845s0059, Cagra.6942s0034, Cagra.6942s0045, Cagra.6943s0030, Cagra.6943s0031, Cagra.6952s0002, Cagra.6981s0006, Cagra.7127s0007, Cagra.7220s0003, Cagra.7234s0001,
Cagra.7242s0006, Cagra.7254s0003, Cagra.7286s0002, Cagra.7526s0012, Cagra.7623s0001, Cagra.7654s0007, Cagra.7662s0001, Cagra.7786s0008, Cagra.7786s0009, Cagra.7865s0017, Cagra.7865s0018, Cagra.8024s0003, Cagra.8193s0003, Cagra.8372s0010, Cagra.8632s0014, Cagra.8996s0006, Cagra.8996s0014, Cagra.9217s0025, Cagra.9332s0001, Cagra.9514s0002, Cagra.9568s0013, Cagra.9785s0006, Cagra.9801s0014

Regulon: Cagra.0202s0011 targets
